ecMitoYeast_batch (mitoYeast-GEM): Reactions with no subsystem (part 16 of 34)
Organism: Saccharomyces cerevisiae S288C
4698 reactions and 1182 genes.

2096. draw_prot_P31688
   102.975 prot_pool => holo_prot_P31688  (cytoplasm)
   Genes: TPS2 [YDR074W]

2097. draw_prot_P31755
   55.1551 prot_pool => holo_prot_P31755  (cytoplasm)
   Genes: OCH1 [YGL038C]

2098. draw_prot_P32048
   66.1276 prot_pool => holo_prot_P32048  (cytoplasm)
   Genes: MSK1 [YNL073W]

2099. holo_prot_P32048 translocation
   21.88 ATP [mitochondrion] + 21.88 H2O [mitochondrion] + 10.8 PMF [mitochondrial intermembrane space] + holo_prot_P32048 [cytoplasm] + 0.0047081 holo_prot_P40051 [mitochondrion] + 0.0047081 holo_prot_P10507 [mitochondrion] + 0.0047081 holo_prot_P11914 [mitochondrion] + 0.0119136 holo_prot_P0CS90 [mitochondrion] + 0.0238272 holo_prot_P38523 [mitochondrion] + 0.0119136 holo_prot_P42949 [mitochondrion] + 0.0119136 holo_prot_Q01852 [mitochondrion] + 0.0119136 holo_prot_Q07914 [mitochondrion] + 0.0119136 holo_prot_P32897 [mitochondrial membrane] + 0.0119136 holo_prot_P39515 [mitochondrial membrane] + 0.0119136 holo_prot_P53220 [mitochondrial membrane] + 0.0119136 holo_prot_Q02776 [mitochondrial membrane] + 0.00497222 holo_prot_P07213 [mitochondrial outer membrane] + 0.00994444 holo_prot_P23644 [mitochondrial outer membrane] + 0.00994444 holo_prot_P33448 [mitochondrial outer membrane] + 0.00497222 holo_prot_P35180 [mitochondrial outer membrane] + 0.00994444 holo_prot_P49334 [mitochondrial outer membrane] + 0.00994444 holo_prot_P53507 [mitochondrial outer membrane] + 0.00994444 holo_prot_P80967 [mitochondrial outer membrane] => 21.88 ADP [mitochondrion] + 21.88 H+ [mitochondrion] + 21.88 phosphate [mitochondrion] + 10.8 PMF [mitochondrion] + prot_presequence [mitochondrion] + holo_prot_P32048 [mitochondrion]
   Genes: TOM5 [YPR133W-A] and TOM6 [YOR045W] and TOM7 [YNL070W] and TOM20 [YGR082W] and TOM22 [YNL131W] and TOM40 [YMR203W] and TOM70 [YNL121C] and TIM17 [YJL143W] and TIM21 [YGR033C] and TIM23 [YNR017W] and TIM50 [YPL063W] and TIM44 [YIL022W] and PAM16 [YJL104W] and PAM18 [YLR008C] and SSC1 [YJR045C] and MGE1 [YOR232W] and MAS1 [YLR163C] and MAS2 [YHR024C] and ICP55 [YER078C] and MSK1 [YNL073W]

2100. draw_prot_P32178
   29.7468 prot_pool => holo_prot_P32178  (cytoplasm)
   Genes: ARO7 [YPR060C]

2101. draw_prot_P32179
   39.1489 prot_pool => holo_prot_P32179  (cytoplasm)
   Genes: MET22 [YOL064C]

2102. draw_prot_P32190
   79.8236 prot_pool => holo_prot_P32190  (cytoplasm)
   Genes: GUT1 [YHL032C]

2103. draw_prot_P32191
   72.3882 prot_pool => holo_prot_P32191  (cytoplasm)
   Genes: GUT2 [YIL155C]

2104. draw_prot_P32263
   30.1314 prot_pool => holo_prot_P32263  (cytoplasm)
   Genes: PRO3 [YER023W]

2105. draw_prot_P32264
   47.1616 prot_pool => holo_prot_P32264  (cytoplasm)
   Genes: PRO1 [YDR300C]

2106. draw_prot_P32288
   41.7656 prot_pool => holo_prot_P32288  (cytoplasm)
   Genes: GLN1 [YPR035W]

2107. draw_prot_P32316
   58.7114 prot_pool => holo_prot_P32316  (cytoplasm)
   Genes: ACH1 [YBL015W]

2108. holo_prot_P32316 translocation
   17.28 ATP [mitochondrion] + 17.28 H2O [mitochondrion] + 6.3 PMF [mitochondrial intermembrane space] + holo_prot_P32316 [cytoplasm] + 0.0047081 holo_prot_P10507 [mitochondrion] + 0.0047081 holo_prot_P11914 [mitochondrion] + 0.0119136 holo_prot_P0CS90 [mitochondrion] + 0.0238272 holo_prot_P38523 [mitochondrion] + 0.0119136 holo_prot_P42949 [mitochondrion] + 0.0119136 holo_prot_Q01852 [mitochondrion] + 0.0119136 holo_prot_Q07914 [mitochondrion] + 0.0119136 holo_prot_P32897 [mitochondrial membrane] + 0.0119136 holo_prot_P39515 [mitochondrial membrane] + 0.0119136 holo_prot_P53220 [mitochondrial membrane] + 0.0119136 holo_prot_Q02776 [mitochondrial membrane] + 0.00497222 holo_prot_P07213 [mitochondrial outer membrane] + 0.00994444 holo_prot_P23644 [mitochondrial outer membrane] + 0.00994444 holo_prot_P33448 [mitochondrial outer membrane] + 0.00497222 holo_prot_P35180 [mitochondrial outer membrane] + 0.00994444 holo_prot_P49334 [mitochondrial outer membrane] + 0.00994444 holo_prot_P53507 [mitochondrial outer membrane] + 0.00994444 holo_prot_P80967 [mitochondrial outer membrane] => 17.28 ADP [mitochondrion] + 17.28 H+ [mitochondrion] + 17.28 phosphate [mitochondrion] + 6.3 PMF [mitochondrion] + prot_presequence [mitochondrion] + holo_prot_P32316 [mitochondrion]
   Genes: TOM5 [YPR133W-A] and TOM6 [YOR045W] and TOM7 [YNL070W] and TOM20 [YGR082W] and TOM22 [YNL131W] and TOM40 [YMR203W] and TOM70 [YNL121C] and TIM17 [YJL143W] and TIM21 [YGR033C] and TIM23 [YNR017W] and TIM50 [YPL063W] and TIM44 [YIL022W] and PAM16 [YJL104W] and PAM18 [YLR008C] and SSC1 [YJR045C] and MGE1 [YOR232W] and MAS1 [YLR163C] and MAS2 [YHR024C] and ACH1 [YBL015W]

2109. draw_prot_P32327
   130.166 prot_pool => apo_prot_P32327  (cytoplasm)
   Genes: PYC2 [YBR218C]

2110. draw_prot_P32340
   57.2491 prot_pool => holo_prot_P32340  (cytoplasm)
   Genes: NDI1 [YML120C]

2111. draw_prot_P32347
   41.3487 prot_pool => holo_prot_P32347  (cytoplasm)
   Genes: HEM12 [YDR047W]

2112. draw_prot_P32352
   24.8953 prot_pool => holo_prot_P32352  (cytoplasm)
   Genes: ERG2 [YMR202W]

2113. draw_prot_P32353
   42.7298 prot_pool => holo_prot_P32353  (cytoplasm)
   Genes: ERG3 [YLR056W]

2114. draw_prot_P32356
   85.8782 prot_pool => holo_prot_P32356  (cytoplasm)
   Genes: NTH1 [YDR001C]

2115. draw_prot_P32363
   51.2417 prot_pool => holo_prot_P32363  (cytoplasm)
   Genes: SPT14 [YPL175W]

2116. draw_prot_P32366
   39.7902 prot_pool => holo_prot_P32366  (cytoplasm)
   Genes: VMA6 [YLR447C]

2117. draw_prot_P32368
   71.1237 prot_pool => holo_prot_P32368  (cytoplasm)
   Genes: SAC1 [YKL212W]

2118. draw_prot_P32375
   50.1258 prot_pool => holo_prot_P32375  (cytoplasm)
   Genes: DAL1 [YIR027C]

2119. draw_prot_P32377
   44.1154 prot_pool => holo_prot_P32377  (cytoplasm)
   Genes: MVD1 [YNR043W]

2120. draw_prot_P32378
   41.0012 prot_pool => holo_prot_P32378  (cytoplasm)
   Genes: COQ2 [YNR041C]

2121. draw_prot_P32383
   100.546 prot_pool => holo_prot_P32383  (cytoplasm)
   Genes: PLC1 [YPL268W]

2122. draw_prot_P32419
   37.1858 prot_pool => holo_prot_P32419  (cytoplasm)
   Genes: MDH3 [YDL078C]

2123. draw_prot_P32449
   39.7487 prot_pool => holo_prot_P32449  (cytoplasm)
   Genes: ARO4 [YBR249C]

2124. draw_prot_P32451
   41.8838 prot_pool => apo_prot_P32451  (cytoplasm)
   Genes: BIO2 [YGR286C]

2125. apo_prot_P32451 translocation
   14.64 ATP [mitochondrion] + 14.64 H2O [mitochondrion] + 6.3 PMF [mitochondrial intermembrane space] + apo_prot_P32451 [cytoplasm] + 0.0047081 holo_prot_P40051 [mitochondrion] + 0.0047081 holo_prot_P10507 [mitochondrion] + 0.0047081 holo_prot_P11914 [mitochondrion] + 0.0119136 holo_prot_P0CS90 [mitochondrion] + 0.0238272 holo_prot_P38523 [mitochondrion] + 0.0119136 holo_prot_P42949 [mitochondrion] + 0.0119136 holo_prot_Q01852 [mitochondrion] + 0.0119136 holo_prot_Q07914 [mitochondrion] + 0.0119136 holo_prot_P32897 [mitochondrial membrane] + 0.0119136 holo_prot_P39515 [mitochondrial membrane] + 0.0119136 holo_prot_P53220 [mitochondrial membrane] + 0.0119136 holo_prot_Q02776 [mitochondrial membrane] + 0.00497222 holo_prot_P07213 [mitochondrial outer membrane] + 0.00994444 holo_prot_P23644 [mitochondrial outer membrane] + 0.00994444 holo_prot_P33448 [mitochondrial outer membrane] + 0.00497222 holo_prot_P35180 [mitochondrial outer membrane] + 0.00994444 holo_prot_P49334 [mitochondrial outer membrane] + 0.00994444 holo_prot_P53507 [mitochondrial outer membrane] + 0.00994444 holo_prot_P80967 [mitochondrial outer membrane] => 14.64 ADP [mitochondrion] + 14.64 H+ [mitochondrion] + 14.64 phosphate [mitochondrion] + 6.3 PMF [mitochondrion] + apo_prot_P32451 [mitochondrion] + prot_presequence [mitochondrion]
   Genes: TOM5 [YPR133W-A] and TOM6 [YOR045W] and TOM7 [YNL070W] and TOM20 [YGR082W] and TOM22 [YNL131W] and TOM40 [YMR203W] and TOM70 [YNL121C] and TIM17 [YJL143W] and TIM21 [YGR033C] and TIM23 [YNR017W] and TIM50 [YPL063W] and TIM44 [YIL022W] and PAM16 [YJL104W] and PAM18 [YLR008C] and SSC1 [YJR045C] and MGE1 [YOR232W] and MAS1 [YLR163C] and MAS2 [YHR024C] and ICP55 [YER078C] and BIO2 [YGR286C]

2126. draw_prot_P32452
   38.2248 prot_pool => holo_prot_P32452  (cytoplasm)
   Genes: PHA2 [YNL316C]

2127. draw_prot_P32453
   36.8509 prot_pool => holo_prot_P32453  (cytoplasm)
   Genes: ATP11 [YNL315C]

2128. holo_prot_P32453 translocation
   11.04 ATP [mitochondrion] + 11.04 H2O [mitochondrion] + 5.4 PMF [mitochondrial intermembrane space] + holo_prot_P32453 [cytoplasm] + 0.0047081 holo_prot_P10507 [mitochondrion] + 0.0047081 holo_prot_P11914 [mitochondrion] + 0.0047081 holo_prot_P35999 [mitochondrion] + 0.0119136 holo_prot_P0CS90 [mitochondrion] + 0.0238272 holo_prot_P38523 [mitochondrion] + 0.0119136 holo_prot_P42949 [mitochondrion] + 0.0119136 holo_prot_Q01852 [mitochondrion] + 0.0119136 holo_prot_Q07914 [mitochondrion] + 0.0119136 holo_prot_P32897 [mitochondrial membrane] + 0.0119136 holo_prot_P39515 [mitochondrial membrane] + 0.0119136 holo_prot_P53220 [mitochondrial membrane] + 0.0119136 holo_prot_Q02776 [mitochondrial membrane] + 0.00497222 holo_prot_P07213 [mitochondrial outer membrane] + 0.00994444 holo_prot_P23644 [mitochondrial outer membrane] + 0.00994444 holo_prot_P33448 [mitochondrial outer membrane] + 0.00497222 holo_prot_P35180 [mitochondrial outer membrane] + 0.00994444 holo_prot_P49334 [mitochondrial outer membrane] + 0.00994444 holo_prot_P53507 [mitochondrial outer membrane] + 0.00994444 holo_prot_P80967 [mitochondrial outer membrane] => 11.04 ADP [mitochondrion] + 11.04 H+ [mitochondrion] + 11.04 phosphate [mitochondrion] + 5.4 PMF [mitochondrion] + prot_presequence [mitochondrion] + holo_prot_P32453 [mitochondrion]
   Genes: TOM5 [YPR133W-A] and TOM6 [YOR045W] and TOM7 [YNL070W] and TOM20 [YGR082W] and TOM22 [YNL131W] and TOM40 [YMR203W] and TOM70 [YNL121C] and TIM17 [YJL143W] and TIM21 [YGR033C] and TIM23 [YNR017W] and TIM50 [YPL063W] and TIM44 [YIL022W] and PAM16 [YJL104W] and PAM18 [YLR008C] and SSC1 [YJR045C] and MGE1 [YOR232W] and MAS1 [YLR163C] and MAS2 [YHR024C] and OCT1 [YKL134C] and ATP11 [YNL315C]

2129. draw_prot_P32459
   21.7264 prot_pool => holo_prot_P32459  (cytoplasm)
   Genes: DAL3 [YIR032C]

2130. draw_prot_P32462
   50.6149 prot_pool => holo_prot_P32462  (cytoplasm)
   Genes: ERG24 [YNL280C]

2131. draw_prot_P32463
   13.9426 prot_pool => holo_prot_P32463  (cytoplasm)
   Genes: ACP1 [YKL192C]

2132. holo_prot_P32463 translocation
   3.56 ATP [mitochondrion] + 3.56 H2O [mitochondrion] + 4.5 PMF [mitochondrial intermembrane space] + holo_prot_P32463 [cytoplasm] + 0.0047081 holo_prot_P40051 [mitochondrion] + 0.0047081 holo_prot_P10507 [mitochondrion] + 0.0047081 holo_prot_P11914 [mitochondrion] + 0.0119136 holo_prot_P0CS90 [mitochondrion] + 0.0238272 holo_prot_P38523 [mitochondrion] + 0.0119136 holo_prot_P42949 [mitochondrion] + 0.0119136 holo_prot_Q01852 [mitochondrion] + 0.0119136 holo_prot_Q07914 [mitochondrion] + 0.0119136 holo_prot_P32897 [mitochondrial membrane] + 0.0119136 holo_prot_P39515 [mitochondrial membrane] + 0.0119136 holo_prot_P53220 [mitochondrial membrane] + 0.0119136 holo_prot_Q02776 [mitochondrial membrane] + 0.00497222 holo_prot_P07213 [mitochondrial outer membrane] + 0.00994444 holo_prot_P23644 [mitochondrial outer membrane] + 0.00994444 holo_prot_P33448 [mitochondrial outer membrane] + 0.00497222 holo_prot_P35180 [mitochondrial outer membrane] + 0.00994444 holo_prot_P49334 [mitochondrial outer membrane] + 0.00994444 holo_prot_P53507 [mitochondrial outer membrane] + 0.00994444 holo_prot_P80967 [mitochondrial outer membrane] => 3.56 ADP [mitochondrion] + 3.56 H+ [mitochondrion] + 3.56 phosphate [mitochondrion] + 4.5 PMF [mitochondrion] + prot_presequence [mitochondrion] + holo_prot_P32463 [mitochondrion]
   Genes: TOM5 [YPR133W-A] and TOM6 [YOR045W] and TOM7 [YNL070W] and TOM20 [YGR082W] and TOM22 [YNL131W] and TOM40 [YMR203W] and TOM70 [YNL121C] and TIM17 [YJL143W] and TIM21 [YGR033C] and TIM23 [YNR017W] and TIM50 [YPL063W] and TIM44 [YIL022W] and PAM16 [YJL104W] and PAM18 [YLR008C] and SSC1 [YJR045C] and MGE1 [YOR232W] and MAS1 [YLR163C] and MAS2 [YHR024C] and ICP55 [YER078C] and ACP1 [YKL192C]

2133. draw_prot_P32469
   33.847 prot_pool => holo_prot_P32469  (cytoplasm)
   Genes: DPH5 [YLR172C]

2134. draw_prot_P32473
   40.0532 prot_pool => holo_prot_P32473  (cytoplasm)
   Genes: PDB1 [YBR221C]

2135. holo_prot_P32473 translocation
   13.32 ATP [mitochondrion] + 13.32 H2O [mitochondrion] + 8.1 PMF [mitochondrial intermembrane space] + holo_prot_P32473 [cytoplasm] + 0.0047081 holo_prot_P10507 [mitochondrion] + 0.0047081 holo_prot_P11914 [mitochondrion] + 0.0119136 holo_prot_P0CS90 [mitochondrion] + 0.0238272 holo_prot_P38523 [mitochondrion] + 0.0119136 holo_prot_P42949 [mitochondrion] + 0.0119136 holo_prot_Q01852 [mitochondrion] + 0.0119136 holo_prot_Q07914 [mitochondrion] + 0.0119136 holo_prot_P32897 [mitochondrial membrane] + 0.0119136 holo_prot_P39515 [mitochondrial membrane] + 0.0119136 holo_prot_P53220 [mitochondrial membrane] + 0.0119136 holo_prot_Q02776 [mitochondrial membrane] + 0.00497222 holo_prot_P07213 [mitochondrial outer membrane] + 0.00994444 holo_prot_P23644 [mitochondrial outer membrane] + 0.00994444 holo_prot_P33448 [mitochondrial outer membrane] + 0.00497222 holo_prot_P35180 [mitochondrial outer membrane] + 0.00994444 holo_prot_P49334 [mitochondrial outer membrane] + 0.00994444 holo_prot_P53507 [mitochondrial outer membrane] + 0.00994444 holo_prot_P80967 [mitochondrial outer membrane] => 13.32 ADP [mitochondrion] + 13.32 H+ [mitochondrion] + 13.32 phosphate [mitochondrion] + 8.1 PMF [mitochondrion] + prot_presequence [mitochondrion] + holo_prot_P32473 [mitochondrion]
   Genes: TOM5 [YPR133W-A] and TOM6 [YOR045W] and TOM7 [YNL070W] and TOM20 [YGR082W] and TOM22 [YNL131W] and TOM40 [YMR203W] and TOM70 [YNL121C] and TIM17 [YJL143W] and TIM21 [YGR033C] and TIM23 [YNR017W] and TIM50 [YPL063W] and TIM44 [YIL022W] and PAM16 [YJL104W] and PAM18 [YLR008C] and SSC1 [YJR045C] and MGE1 [YOR232W] and MAS1 [YLR163C] and MAS2 [YHR024C] and PDB1 [YBR221C]

2136. draw_prot_P32476
   55.1254 prot_pool => holo_prot_P32476  (cytoplasm)
   Genes: ERG1 [YGR175C]

2137. draw_prot_P32477
   78.2528 prot_pool => holo_prot_P32477  (cytoplasm)
   Genes: GSH1 [YJL101C]

2138. draw_prot_P32528
   201.83 prot_pool => apo_prot_P32528  (cytoplasm)
   Genes: DUR12 [YBR208C]

2139. draw_prot_P32563
   95.5278 prot_pool => holo_prot_P32563  (cytoplasm)
   Genes: VPH1 [YOR270C]

2140. draw_prot_P32567
   95.03 prot_pool => holo_prot_P32567  (cytoplasm)
   Genes: PAH1 [YMR165C]

2141. draw_prot_P32573
   31.1085 prot_pool => holo_prot_P32573  (cytoplasm)
   Genes: SPS19 [YNL202W]

2142. draw_prot_P32579
   46.5381 prot_pool => holo_prot_P32579  (cytoplasm)
   Genes: SUA5 [YGL169W]

2143. draw_prot_P32582
   56.0212 prot_pool => holo_prot_P32582  (cytoplasm)
   Genes: CYS4 [YGR155W]

2144. draw_prot_P32584
   27.8873 prot_pool => holo_prot_P32584  (cytoplasm)
   Genes: STE14 [YDR410C]

2145. draw_prot_P32603
   51.8088 prot_pool => holo_prot_P32603  (cytoplasm)
   Genes: SPR1 [YOR190W]

2146. draw_prot_P32604
   52.5943 prot_pool => holo_prot_P32604  (cytoplasm)
   Genes: FBP26 [YJL155C]

2147. draw_prot_P32610
   29.1937 prot_pool => holo_prot_P32610  (cytoplasm)
   Genes: VMA8 [YEL051W]

2148. draw_prot_P32614
   50.8435 prot_pool => holo_prot_P32614  (cytoplasm)
   Genes: FRD1 [YEL047C]

2149. draw_prot_P32621
   56.821 prot_pool => holo_prot_P32621  (cytoplasm)
   Genes: GDA1 [YEL042W]

2150. nucleoside diphosphatase (No1) (r_0791No1)
   H2O [Golgi] + UDP [Golgi] + 7.2527e-08 holo_prot_P32621 [cytoplasm] => H+ [Golgi] + phosphate [Golgi] + UMP [Golgi]
   Genes: GDA1 [YEL042W]

2151. nucleoside-diphosphatase (GDP), Golgi (No1) (r_0810No1)
   GDP [Golgi] + H2O [Golgi] + 7.2527e-08 holo_prot_P32621 [cytoplasm] => GMP [Golgi] + H+ [Golgi] + phosphate [Golgi]
   Genes: GDA1 [YEL042W]

2152. GDP-mannose antiport (r_1165)
   GDP-alpha-D-mannose [cytoplasm] + GMP [Golgi] => GDP-alpha-D-mannose [Golgi] + GMP [cytoplasm]
   Genes: VRG4 [YGL225W]

2153. GDP-alpha-D-mannose transport (reversible) (r_1803_REV)
   GDP-alpha-D-mannose [Golgi] => GDP-alpha-D-mannose [cytoplasm]
   Genes: VRG4 [YGL225W]

2154. GDP-alpha-D-mannose transport (r_1803)
   GDP-alpha-D-mannose [cytoplasm] => GDP-alpha-D-mannose [Golgi]
   Genes: VRG4 [YGL225W]

2155. MIPC synthase (arm) (arm_r_0747)
   GDP-alpha-D-mannose + inositol-P-ceramide A (C24) => pmet_r_0747  (Golgi)
   Genes: (CSG2 [YBR036C] and CSH1 [YBR161W]) or (CSG2 [YBR036C] and SUR1 [YPL057C])

2156. MIPC synthase (No1) (r_0747No1)
   0.0029869 holo_prot_P35206 [cytoplasm] + 0.0029869 holo_prot_P38287 [cytoplasm] + pmet_r_0747 [Golgi] => GDP [Golgi] + mannosylinositol phosphorylceramide A (C24) [Golgi]
   Genes: CSG2 [YBR036C] and CSH1 [YBR161W]

2157. mannosylinositol phosphorylceramide A (C24) [Golgi] SLIME rxn (r_1513)
   mannosylinositol phosphorylceramide A (C24) [Golgi] => 1.05641 mannosylinositol phosphorylceramide backbone [Golgi] + 0.284483 C18:0 chain [cytoplasm] + 0.368644 C24:0 chain [cytoplasm]

2158. MIPC transport (r_1937)
   mannosylinositol phosphorylceramide A (C24) [Golgi] => mannosylinositol phosphorylceramide A (C24) [endoplasmic reticulum]

2159. MIPC transport (reversible) (r_1937_REV)
   mannosylinositol phosphorylceramide A (C24) [endoplasmic reticulum] => mannosylinositol phosphorylceramide A (C24) [Golgi]

2160. inositolphosphotransferase (PI (1-16:0, 2-16:1) MIPC-A (C24)) (No1) (r_3348No1)
   mannosylinositol phosphorylceramide A (C24) [Golgi] + 1-phosphatidyl-1D-myo-inositol (1-16:0, 2-16:1) [Golgi membrane] + 2.8144e-07 holo_prot_P38954 [cytoplasm] => inositol phosphomannosylinositol phosphoceramide A (C24) [Golgi] + diglyceride (1-16:0, 2-16:1) [Golgi membrane]
   Genes: IPT1 [YDR072C]

2161. inositol phosphomannosylinositol phosphoceramide A (C24) [Golgi] SLIME rxn (r_1479)
   inositol phosphomannosylinositol phosphoceramide A (C24) [Golgi] => 1.29853 inositol phosphomannosylinositol phosphoceramide backbone [Golgi] + 0.284483 C18:0 chain [cytoplasm] + 0.368644 C24:0 chain [cytoplasm]

2162. M(IP)2C transport (r_1920)
   inositol phosphomannosylinositol phosphoceramide A (C24) [Golgi] => inositol phosphomannosylinositol phosphoceramide A (C24) [endoplasmic reticulum]

2163. M(IP)2C transport (reversible) (r_1920_REV)
   inositol phosphomannosylinositol phosphoceramide A (C24) [endoplasmic reticulum] => inositol phosphomannosylinositol phosphoceramide A (C24) [Golgi]

2164. inositolphosphotransferase (PI (1-16:1, 2-16:1) MIPC-A (C24)) (No1) (r_3349No1)
   mannosylinositol phosphorylceramide A (C24) [Golgi] + 1-phosphatidyl-1D-myo-inositol (1-16:1, 2-16:1) [Golgi membrane] + 2.8144e-07 holo_prot_P38954 [cytoplasm] => inositol phosphomannosylinositol phosphoceramide A (C24) [Golgi] + diglyceride (1-16:1, 2-16:1) [Golgi membrane]
   Genes: IPT1 [YDR072C]

2165. inositolphosphotransferase (PI (1-18:0, 2-16:1) MIPC-A (C24)) (No1) (r_3350No1)
   mannosylinositol phosphorylceramide A (C24) [Golgi] + 1-phosphatidyl-1D-myo-inositol (1-18:0, 2-16:1) [Golgi membrane] + 2.8144e-07 holo_prot_P38954 [cytoplasm] => inositol phosphomannosylinositol phosphoceramide A (C24) [Golgi] + diglyceride (1-18:0, 2-16:1) [Golgi membrane]
   Genes: IPT1 [YDR072C]

2166. inositolphosphotransferase (PI (1-18:1, 2-16:1) MIPC-A (C24)) (No1) (r_3351No1)
   mannosylinositol phosphorylceramide A (C24) [Golgi] + 1-phosphatidyl-1D-myo-inositol (1-18:1, 2-16:1) [Golgi membrane] + 2.8144e-07 holo_prot_P38954 [cytoplasm] => inositol phosphomannosylinositol phosphoceramide A (C24) [Golgi] + diglyceride (1-18:1, 2-16:1) [Golgi membrane]
   Genes: IPT1 [YDR072C]

2167. inositolphosphotransferase (PI (1-16:0, 2-18:1) MIPC-A (C24)) (No1) (r_3352No1)
   mannosylinositol phosphorylceramide A (C24) [Golgi] + 1-phosphatidyl-1D-myo-inositol (1-16:0, 2-18:1) [Golgi membrane] + 2.8144e-07 holo_prot_P38954 [cytoplasm] => inositol phosphomannosylinositol phosphoceramide A (C24) [Golgi] + diglyceride (1-16:0, 2-18:1) [Golgi membrane]
   Genes: IPT1 [YDR072C]

2168. inositolphosphotransferase (PI (1-16:1, 2-18:1) MIPC-A (C24)) (No1) (r_3353No1)
   mannosylinositol phosphorylceramide A (C24) [Golgi] + 1-phosphatidyl-1D-myo-inositol (1-16:1, 2-18:1) [Golgi membrane] + 2.8144e-07 holo_prot_P38954 [cytoplasm] => inositol phosphomannosylinositol phosphoceramide A (C24) [Golgi] + diglyceride (1-16:1, 2-18:1) [Golgi membrane]
   Genes: IPT1 [YDR072C]

2169. inositolphosphotransferase (PI (1-18:0, 2-18:1) MIPC-A (C24)) (No1) (r_3354No1)
   mannosylinositol phosphorylceramide A (C24) [Golgi] + 1-phosphatidyl-1D-myo-inositol (1-18:0, 2-18:1) [Golgi membrane] + 2.8144e-07 holo_prot_P38954 [cytoplasm] => inositol phosphomannosylinositol phosphoceramide A (C24) [Golgi] + diglyceride (1-18:0, 2-18:1) [Golgi membrane]
   Genes: IPT1 [YDR072C]

2170. inositolphosphotransferase (PI (1-18:1, 2-18:1) MIPC-A (C24)) (No1) (r_3355No1)
   mannosylinositol phosphorylceramide A (C24) [Golgi] + 1-phosphatidyl-1D-myo-inositol (1-18:1, 2-18:1) [Golgi membrane] + 2.8144e-07 holo_prot_P38954 [cytoplasm] => inositol phosphomannosylinositol phosphoceramide A (C24) [Golgi] + diglyceride (1-18:1, 2-18:1) [Golgi membrane]
   Genes: IPT1 [YDR072C]

2171. MIPC synthase (No2) (r_0747No2)
   3.9179e-06 holo_prot_P33300 [cytoplasm] + 3.9179e-06 holo_prot_P35206 [cytoplasm] + pmet_r_0747 [Golgi] => GDP [Golgi] + mannosylinositol phosphorylceramide A (C24) [Golgi]
   Genes: CSG2 [YBR036C] and SUR1 [YPL057C]

2172. MIPC synthase (arm) (arm_r_0748)
   GDP-alpha-D-mannose + inositol-P-ceramide A (C26) => pmet_r_0748  (Golgi)
   Genes: (CSG2 [YBR036C] and CSH1 [YBR161W]) or (CSG2 [YBR036C] and SUR1 [YPL057C])

2173. MIPC synthase (No1) (r_0748No1)
   0.0029869 holo_prot_P35206 [cytoplasm] + 0.0029869 holo_prot_P38287 [cytoplasm] + pmet_r_0748 [Golgi] => GDP [Golgi] + mannosylinositol phosphorylceramide A (C26) [Golgi]
   Genes: CSG2 [YBR036C] and CSH1 [YBR161W]

2174. mannosylinositol phosphorylceramide A (C26) [Golgi] SLIME rxn (r_1514)
   mannosylinositol phosphorylceramide A (C26) [Golgi] => 1.08446 mannosylinositol phosphorylceramide backbone [Golgi] + 0.284483 C18:0 chain [cytoplasm] + 0.396698 C26:0 chain [cytoplasm]

2175. MIPC transport (r_1942)
   mannosylinositol phosphorylceramide A (C26) [Golgi] => mannosylinositol phosphorylceramide A (C26) [endoplasmic reticulum]

2176. MIPC transport (reversible) (r_1942_REV)
   mannosylinositol phosphorylceramide A (C26) [endoplasmic reticulum] => mannosylinositol phosphorylceramide A (C26) [Golgi]

2177. inositolphosphotransferase (PI (1-16:0, 2-16:1) MIPC-A (C26)) (No1) (r_3356No1)
   mannosylinositol phosphorylceramide A (C26) [Golgi] + 1-phosphatidyl-1D-myo-inositol (1-16:0, 2-16:1) [Golgi membrane] + 2.8144e-07 holo_prot_P38954 [cytoplasm] => inositol phosphomannosylinositol phosphoceramide A (C26) [Golgi] + diglyceride (1-16:0, 2-16:1) [Golgi membrane]
   Genes: IPT1 [YDR072C]

2178. inositol phosphomannosylinositol phosphoceramide A (C26) [Golgi] SLIME rxn (r_1480)
   inositol phosphomannosylinositol phosphoceramide A (C26) [Golgi] => 1.32658 inositol phosphomannosylinositol phosphoceramide backbone [Golgi] + 0.284483 C18:0 chain [cytoplasm] + 0.396698 C26:0 chain [cytoplasm]

2179. M(IP)2C transport (r_1925)
   inositol phosphomannosylinositol phosphoceramide A (C26) [Golgi] => inositol phosphomannosylinositol phosphoceramide A (C26) [endoplasmic reticulum]

2180. M(IP)2C transport (reversible) (r_1925_REV)
   inositol phosphomannosylinositol phosphoceramide A (C26) [endoplasmic reticulum] => inositol phosphomannosylinositol phosphoceramide A (C26) [Golgi]

2181. inositolphosphotransferase (PI (1-16:1, 2-16:1) MIPC-A (C26)) (No1) (r_3357No1)
   mannosylinositol phosphorylceramide A (C26) [Golgi] + 1-phosphatidyl-1D-myo-inositol (1-16:1, 2-16:1) [Golgi membrane] + 2.8144e-07 holo_prot_P38954 [cytoplasm] => inositol phosphomannosylinositol phosphoceramide A (C26) [Golgi] + diglyceride (1-16:1, 2-16:1) [Golgi membrane]
   Genes: IPT1 [YDR072C]

2182. inositolphosphotransferase (PI (1-18:0, 2-16:1) MIPC-A (C26)) (No1) (r_3358No1)
   mannosylinositol phosphorylceramide A (C26) [Golgi] + 1-phosphatidyl-1D-myo-inositol (1-18:0, 2-16:1) [Golgi membrane] + 2.8144e-07 holo_prot_P38954 [cytoplasm] => inositol phosphomannosylinositol phosphoceramide A (C26) [Golgi] + diglyceride (1-18:0, 2-16:1) [Golgi membrane]
   Genes: IPT1 [YDR072C]

2183. inositolphosphotransferase (PI (1-18:1, 2-16:1) MIPC-A (C26)) (No1) (r_3359No1)
   mannosylinositol phosphorylceramide A (C26) [Golgi] + 1-phosphatidyl-1D-myo-inositol (1-18:1, 2-16:1) [Golgi membrane] + 2.8144e-07 holo_prot_P38954 [cytoplasm] => inositol phosphomannosylinositol phosphoceramide A (C26) [Golgi] + diglyceride (1-18:1, 2-16:1) [Golgi membrane]
   Genes: IPT1 [YDR072C]

2184. inositolphosphotransferase (PI (1-16:0, 2-18:1) MIPC-A (C26)) (No1) (r_3360No1)
   mannosylinositol phosphorylceramide A (C26) [Golgi] + 1-phosphatidyl-1D-myo-inositol (1-16:0, 2-18:1) [Golgi membrane] + 2.8144e-07 holo_prot_P38954 [cytoplasm] => inositol phosphomannosylinositol phosphoceramide A (C26) [Golgi] + diglyceride (1-16:0, 2-18:1) [Golgi membrane]
   Genes: IPT1 [YDR072C]

2185. inositolphosphotransferase (PI (1-16:1, 2-18:1) MIPC-A (C26)) (No1) (r_3361No1)
   mannosylinositol phosphorylceramide A (C26) [Golgi] + 1-phosphatidyl-1D-myo-inositol (1-16:1, 2-18:1) [Golgi membrane] + 2.8144e-07 holo_prot_P38954 [cytoplasm] => inositol phosphomannosylinositol phosphoceramide A (C26) [Golgi] + diglyceride (1-16:1, 2-18:1) [Golgi membrane]
   Genes: IPT1 [YDR072C]

2186. inositolphosphotransferase (PI (1-18:0, 2-18:1) MIPC-A (C26)) (No1) (r_3362No1)
   mannosylinositol phosphorylceramide A (C26) [Golgi] + 1-phosphatidyl-1D-myo-inositol (1-18:0, 2-18:1) [Golgi membrane] + 2.8144e-07 holo_prot_P38954 [cytoplasm] => inositol phosphomannosylinositol phosphoceramide A (C26) [Golgi] + diglyceride (1-18:0, 2-18:1) [Golgi membrane]
   Genes: IPT1 [YDR072C]

2187. inositolphosphotransferase (PI (1-18:1, 2-18:1) MIPC-A (C26)) (No1) (r_3363No1)
   mannosylinositol phosphorylceramide A (C26) [Golgi] + 1-phosphatidyl-1D-myo-inositol (1-18:1, 2-18:1) [Golgi membrane] + 2.8144e-07 holo_prot_P38954 [cytoplasm] => inositol phosphomannosylinositol phosphoceramide A (C26) [Golgi] + diglyceride (1-18:1, 2-18:1) [Golgi membrane]
   Genes: IPT1 [YDR072C]

2188. MIPC synthase (No2) (r_0748No2)
   3.9179e-06 holo_prot_P33300 [cytoplasm] + 3.9179e-06 holo_prot_P35206 [cytoplasm] + pmet_r_0748 [Golgi] => GDP [Golgi] + mannosylinositol phosphorylceramide A (C26) [Golgi]
   Genes: CSG2 [YBR036C] and SUR1 [YPL057C]

2189. MIPC synthase (arm) (arm_r_0751)
   GDP-alpha-D-mannose + inositol-P-ceramide B (C24) => pmet_r_0751  (Golgi)
   Genes: (CSG2 [YBR036C] and CSH1 [YBR161W]) or (CSG2 [YBR036C] and SUR1 [YPL057C])

2190. MIPC synthase (No1) (r_0751No1)
   0.0029869 holo_prot_P35206 [cytoplasm] + 0.0029869 holo_prot_P38287 [cytoplasm] + pmet_r_0751 [Golgi] => GDP [Golgi] + mannosylinositol phosphorylceramide B (C24) [Golgi]
   Genes: CSG2 [YBR036C] and CSH1 [YBR161W]

2191. mannosylinositol phosphorylceramide B (C24) [Golgi] SLIME rxn (r_1515)
   mannosylinositol phosphorylceramide B (C24) [Golgi] => 1.07241 mannosylinositol phosphorylceramide backbone [Golgi] + 0.284483 C18:0 chain [cytoplasm] + 0.368644 C24:0 chain [cytoplasm]

2192. MIPC transport (r_1938)
   mannosylinositol phosphorylceramide B (C24) [Golgi] => mannosylinositol phosphorylceramide B (C24) [endoplasmic reticulum]

2193. MIPC transport (reversible) (r_1938_REV)
   mannosylinositol phosphorylceramide B (C24) [endoplasmic reticulum] => mannosylinositol phosphorylceramide B (C24) [Golgi]

2194. inositolphosphotransferase (PI (1-16:0, 2-16:1) MIPC-B (C24)) (No1) (r_3380No1)
   mannosylinositol phosphorylceramide B (C24) [Golgi] + 1-phosphatidyl-1D-myo-inositol (1-16:0, 2-16:1) [Golgi membrane] + 2.8144e-07 holo_prot_P38954 [cytoplasm] => inositol phosphomannosylinositol phosphoceramide B (C24) [Golgi] + diglyceride (1-16:0, 2-16:1) [Golgi membrane]
   Genes: IPT1 [YDR072C]

2195. inositol phosphomannosylinositol phosphoceramide B (C24) [Golgi] SLIME rxn (r_1483)
   inositol phosphomannosylinositol phosphoceramide B (C24) [Golgi] => 1.31453 inositol phosphomannosylinositol phosphoceramide backbone [Golgi] + 0.284483 C18:0 chain [cytoplasm] + 0.368644 C24:0 chain [cytoplasm]

2196. M(IP)2C transport (r_1921)
   inositol phosphomannosylinositol phosphoceramide B (C24) [Golgi] => inositol phosphomannosylinositol phosphoceramide B (C24) [endoplasmic reticulum]

2197. M(IP)2C transport (reversible) (r_1921_REV)
   inositol phosphomannosylinositol phosphoceramide B (C24) [endoplasmic reticulum] => inositol phosphomannosylinositol phosphoceramide B (C24) [Golgi]

2198. inositolphosphotransferase (PI (1-16:1, 2-16:1) MIPC-B (C24)) (No1) (r_3381No1)
   mannosylinositol phosphorylceramide B (C24) [Golgi] + 1-phosphatidyl-1D-myo-inositol (1-16:1, 2-16:1) [Golgi membrane] + 2.8144e-07 holo_prot_P38954 [cytoplasm] => inositol phosphomannosylinositol phosphoceramide B (C24) [Golgi] + diglyceride (1-16:1, 2-16:1) [Golgi membrane]
   Genes: IPT1 [YDR072C]

2199. inositolphosphotransferase (PI (1-18:0, 2-16:1) MIPC-B (C24)) (No1) (r_3382No1)
   mannosylinositol phosphorylceramide B (C24) [Golgi] + 1-phosphatidyl-1D-myo-inositol (1-18:0, 2-16:1) [Golgi membrane] + 2.8144e-07 holo_prot_P38954 [cytoplasm] => inositol phosphomannosylinositol phosphoceramide B (C24) [Golgi] + diglyceride (1-18:0, 2-16:1) [Golgi membrane]
   Genes: IPT1 [YDR072C]

2200. inositolphosphotransferase (PI (1-18:1, 2-16:1) MIPC-B (C24)) (No1) (r_3383No1)
   mannosylinositol phosphorylceramide B (C24) [Golgi] + 1-phosphatidyl-1D-myo-inositol (1-18:1, 2-16:1) [Golgi membrane] + 2.8144e-07 holo_prot_P38954 [cytoplasm] => inositol phosphomannosylinositol phosphoceramide B (C24) [Golgi] + diglyceride (1-18:1, 2-16:1) [Golgi membrane]
   Genes: IPT1 [YDR072C]

2201. inositolphosphotransferase (PI (1-16:0, 2-18:1) MIPC-B (C24)) (No1) (r_3384No1)
   mannosylinositol phosphorylceramide B (C24) [Golgi] + 1-phosphatidyl-1D-myo-inositol (1-16:0, 2-18:1) [Golgi membrane] + 2.8144e-07 holo_prot_P38954 [cytoplasm] => inositol phosphomannosylinositol phosphoceramide B (C24) [Golgi] + diglyceride (1-16:0, 2-18:1) [Golgi membrane]
   Genes: IPT1 [YDR072C]

2202. inositolphosphotransferase (PI (1-16:1, 2-18:1) MIPC-B (C24)) (No1) (r_3385No1)
   mannosylinositol phosphorylceramide B (C24) [Golgi] + 1-phosphatidyl-1D-myo-inositol (1-16:1, 2-18:1) [Golgi membrane] + 2.8144e-07 holo_prot_P38954 [cytoplasm] => inositol phosphomannosylinositol phosphoceramide B (C24) [Golgi] + diglyceride (1-16:1, 2-18:1) [Golgi membrane]
   Genes: IPT1 [YDR072C]

2203. inositolphosphotransferase (PI (1-18:0, 2-18:1) MIPC-B (C24)) (No1) (r_3386No1)
   mannosylinositol phosphorylceramide B (C24) [Golgi] + 1-phosphatidyl-1D-myo-inositol (1-18:0, 2-18:1) [Golgi membrane] + 2.8144e-07 holo_prot_P38954 [cytoplasm] => inositol phosphomannosylinositol phosphoceramide B (C24) [Golgi] + diglyceride (1-18:0, 2-18:1) [Golgi membrane]
   Genes: IPT1 [YDR072C]

2204. inositolphosphotransferase (PI (1-18:1, 2-18:1) MIPC-B (C24)) (No1) (r_3387No1)
   mannosylinositol phosphorylceramide B (C24) [Golgi] + 1-phosphatidyl-1D-myo-inositol (1-18:1, 2-18:1) [Golgi membrane] + 2.8144e-07 holo_prot_P38954 [cytoplasm] => inositol phosphomannosylinositol phosphoceramide B (C24) [Golgi] + diglyceride (1-18:1, 2-18:1) [Golgi membrane]
   Genes: IPT1 [YDR072C]

2205. MIPC synthase (No2) (r_0751No2)
   3.9179e-06 holo_prot_P33300 [cytoplasm] + 3.9179e-06 holo_prot_P35206 [cytoplasm] + pmet_r_0751 [Golgi] => GDP [Golgi] + mannosylinositol phosphorylceramide B (C24) [Golgi]
   Genes: CSG2 [YBR036C] and SUR1 [YPL057C]

2206. MIPC synthase (arm) (arm_r_0752)
   GDP-alpha-D-mannose + inositol-P-ceramide B (C26) => pmet_r_0752  (Golgi)
   Genes: (CSG2 [YBR036C] and CSH1 [YBR161W]) or (CSG2 [YBR036C] and SUR1 [YPL057C])

2207. MIPC synthase (No1) (r_0752No1)
   0.0029869 holo_prot_P35206 [cytoplasm] + 0.0029869 holo_prot_P38287 [cytoplasm] + pmet_r_0752 [Golgi] => GDP [Golgi] + mannosylinositol phosphorylceramide B (C26) [Golgi]
   Genes: CSG2 [YBR036C] and CSH1 [YBR161W]

2208. mannosylinositol phosphorylceramide B (C26) [Golgi] SLIME rxn (r_1516)
   mannosylinositol phosphorylceramide B (C26) [Golgi] => 1.10046 mannosylinositol phosphorylceramide backbone [Golgi] + 0.284483 C18:0 chain [cytoplasm] + 0.396698 C26:0 chain [cytoplasm]

2209. MIPC transport (r_1943)
   mannosylinositol phosphorylceramide B (C26) [Golgi] => mannosylinositol phosphorylceramide B (C26) [endoplasmic reticulum]

2210. MIPC transport (reversible) (r_1943_REV)
   mannosylinositol phosphorylceramide B (C26) [endoplasmic reticulum] => mannosylinositol phosphorylceramide B (C26) [Golgi]

2211. inositolphosphotransferase (PI (1-16:0, 2-16:1) MIPC-B (C26)) (No1) (r_3388No1)
   mannosylinositol phosphorylceramide B (C26) [Golgi] + 1-phosphatidyl-1D-myo-inositol (1-16:0, 2-16:1) [Golgi membrane] + 2.8144e-07 holo_prot_P38954 [cytoplasm] => inositol phosphomannosylinositol phosphoceramide B (C26) [Golgi] + diglyceride (1-16:0, 2-16:1) [Golgi membrane]
   Genes: IPT1 [YDR072C]

2212. inositol phosphomannosylinositol phosphoceramide B (C26) [Golgi] SLIME rxn (r_1484)
   inositol phosphomannosylinositol phosphoceramide B (C26) [Golgi] => 1.34258 inositol phosphomannosylinositol phosphoceramide backbone [Golgi] + 0.284483 C18:0 chain [cytoplasm] + 0.396698 C26:0 chain [cytoplasm]

2213. M(IP)2C transport (r_1926)
   inositol phosphomannosylinositol phosphoceramide B (C26) [Golgi] => inositol phosphomannosylinositol phosphoceramide B (C26) [endoplasmic reticulum]

2214. M(IP)2C transport (reversible) (r_1926_REV)
   inositol phosphomannosylinositol phosphoceramide B (C26) [endoplasmic reticulum] => inositol phosphomannosylinositol phosphoceramide B (C26) [Golgi]

2215. inositolphosphotransferase (PI (1-16:1, 2-16:1) MIPC-B (C26)) (No1) (r_3389No1)
   mannosylinositol phosphorylceramide B (C26) [Golgi] + 1-phosphatidyl-1D-myo-inositol (1-16:1, 2-16:1) [Golgi membrane] + 2.8144e-07 holo_prot_P38954 [cytoplasm] => inositol phosphomannosylinositol phosphoceramide B (C26) [Golgi] + diglyceride (1-16:1, 2-16:1) [Golgi membrane]
   Genes: IPT1 [YDR072C]

2216. inositolphosphotransferase (PI (1-18:0, 2-16:1) MIPC-B (C26)) (No1) (r_3390No1)
   mannosylinositol phosphorylceramide B (C26) [Golgi] + 1-phosphatidyl-1D-myo-inositol (1-18:0, 2-16:1) [Golgi membrane] + 2.8144e-07 holo_prot_P38954 [cytoplasm] => inositol phosphomannosylinositol phosphoceramide B (C26) [Golgi] + diglyceride (1-18:0, 2-16:1) [Golgi membrane]
   Genes: IPT1 [YDR072C]

2217. inositolphosphotransferase (PI (1-18:1, 2-16:1) MIPC-B (C26)) (No1) (r_3391No1)
   mannosylinositol phosphorylceramide B (C26) [Golgi] + 1-phosphatidyl-1D-myo-inositol (1-18:1, 2-16:1) [Golgi membrane] + 2.8144e-07 holo_prot_P38954 [cytoplasm] => inositol phosphomannosylinositol phosphoceramide B (C26) [Golgi] + diglyceride (1-18:1, 2-16:1) [Golgi membrane]
   Genes: IPT1 [YDR072C]

2218. inositolphosphotransferase (PI (1-16:0, 2-18:1) MIPC-B (C26)) (No1) (r_3392No1)
   mannosylinositol phosphorylceramide B (C26) [Golgi] + 1-phosphatidyl-1D-myo-inositol (1-16:0, 2-18:1) [Golgi membrane] + 2.8144e-07 holo_prot_P38954 [cytoplasm] => inositol phosphomannosylinositol phosphoceramide B (C26) [Golgi] + diglyceride (1-16:0, 2-18:1) [Golgi membrane]
   Genes: IPT1 [YDR072C]

2219. inositolphosphotransferase (PI (1-16:1, 2-18:1) MIPC-B (C26)) (No1) (r_3393No1)
   mannosylinositol phosphorylceramide B (C26) [Golgi] + 1-phosphatidyl-1D-myo-inositol (1-16:1, 2-18:1) [Golgi membrane] + 2.8144e-07 holo_prot_P38954 [cytoplasm] => inositol phosphomannosylinositol phosphoceramide B (C26) [Golgi] + diglyceride (1-16:1, 2-18:1) [Golgi membrane]
   Genes: IPT1 [YDR072C]

2220. inositolphosphotransferase (PI (1-18:0, 2-18:1) MIPC-B (C26)) (No1) (r_3394No1)
   mannosylinositol phosphorylceramide B (C26) [Golgi] + 1-phosphatidyl-1D-myo-inositol (1-18:0, 2-18:1) [Golgi membrane] + 2.8144e-07 holo_prot_P38954 [cytoplasm] => inositol phosphomannosylinositol phosphoceramide B (C26) [Golgi] + diglyceride (1-18:0, 2-18:1) [Golgi membrane]
   Genes: IPT1 [YDR072C]

2221. inositolphosphotransferase (PI (1-18:1, 2-18:1) MIPC-B (C26)) (No1) (r_3395No1)
   mannosylinositol phosphorylceramide B (C26) [Golgi] + 1-phosphatidyl-1D-myo-inositol (1-18:1, 2-18:1) [Golgi membrane] + 2.8144e-07 holo_prot_P38954 [cytoplasm] => inositol phosphomannosylinositol phosphoceramide B (C26) [Golgi] + diglyceride (1-18:1, 2-18:1) [Golgi membrane]
   Genes: IPT1 [YDR072C]

2222. MIPC synthase (No2) (r_0752No2)
   3.9179e-06 holo_prot_P33300 [cytoplasm] + 3.9179e-06 holo_prot_P35206 [cytoplasm] + pmet_r_0752 [Golgi] => GDP [Golgi] + mannosylinositol phosphorylceramide B (C26) [Golgi]
   Genes: CSG2 [YBR036C] and SUR1 [YPL057C]

2223. draw_prot_P32622
   55.873 prot_pool => holo_prot_P32622  (cytoplasm)
   Genes: YEF1 [YEL041W]

2224. draw_prot_P32626
   25.1871 prot_pool => holo_prot_P32626  (cytoplasm)
   Genes: UTR4 [YEL038W]

2225. draw_prot_P32642
   27.4926 prot_pool => holo_prot_P32642  (cytoplasm)
   Genes: GRX4 [YER174C]

2226. draw_prot_P32643
   34.7679 prot_pool => holo_prot_P32643  (cytoplasm)
   Genes: TMT1 [YER175C]

2227. draw_prot_P32656
   26.2932 prot_pool => holo_prot_P32656  (cytoplasm)
   Genes: GCG1 [YER163C]

2228. draw_prot_P32771
   41.0415 prot_pool => holo_prot_P32771  (cytoplasm)
   Genes: SFA1 [YDL168W]

2229. draw_prot_P32784
   85.6934 prot_pool => holo_prot_P32784  (cytoplasm)
   Genes: SCT1 [YBL011W]

2230. draw_prot_P32785
   44.6165 prot_pool => holo_prot_P32785  (cytoplasm)
   Genes: FMT1 [YBL013W]